# RNA processing > RNA modification > tRNA methylation > TRM8-TRM82 tRNA guanosine-methyltransferase complex > component TRM8

Organism: Eucalyptus grandis
Source: MapMan bin assignment (PLAZA 5.0)

Genes assigned to this bin (1):
- LOC104442228 (tRNA (guanine-N(7)-)-methyltransferase)

Identifier: 16.5.7.3.1
Parent bin: RNA processing > RNA modification > tRNA methylation > TRM8-TRM82 tRNA guanosine-methyltransferase complex
